Pathway: Vitamin B6 metabolism - Anseongella ginsenosidimutans
KEGG pathway agd00750
Organism: Anseongella ginsenosidimutans (Prokaryotes > Bacteria > Bacteroidota > Anseongella)
Projected from a reference pathway through KEGG orthologs, so not all of it need apply to this organism.
Class: Metabolism > Metabolism of cofactors and vitamins

Reactions
  2-Oxo-3-hydroxy-4-phosphobutanoate <=> O-Phospho-4-hydroxy-L-threonine. O-Phospho-4-hydroxy-L-threonine + 2-Oxoglutarate <=> 2-Oxo-3-hydroxy-4-phosphobutanoate + L-Glutamate (R05085, EC 2.6.1.52). Catalysed by phosphoserine aminotransferase: serC (FRZ59_14925).
  3-Amino-2-oxopropyl phosphate => Pyridoxine phosphate. 3-Amino-2-oxopropyl phosphate + 1-Deoxy-D-xylulose 5-phosphate <=> Pyridoxine phosphate + Orthophosphate + 2 H2O (R05838, EC 2.6.99.2). Catalysed by pyridoxine 5-phosphate synthase: FRZ59_00100.
  O-Phospho-4-hydroxy-L-threonine => 4-Hydroxy-L-threonine. O-Phospho-4-hydroxy-L-threonine + H2O <=> 4-Hydroxy-L-threonine + Orthophosphate (R05086, EC 4.2.3.1). Catalysed by threonine synthase: thrC (FRZ59_07895).
